Organism: Vanilla planifolia
Source: MapMan bin assignment (PLAZA 5.0)

Sensor protein (1):
HPP92_014242

Sensor protein (1):
HPP92_021086

Transcriptional coactivator (2):
HPP92_001893, HPP92_001892

MapMan bin: External stimuli response > temperature > sensing and signalling
Identifier: 26.4.1
Parent bin: External stimuli response > temperature
Child terms with annotated genes: External stimuli response > temperature > sensing and signalling > temperature sensor protein (CNGC2) (1); External stimuli response > temperature > sensing and signalling > temperature sensor protein (PHY-B) (1); External stimuli response > temperature > sensing and signalling > transcriptional coactivator (HEMERA) (2)
